Organism: Homo sapiens

Components:
1. MCM4 (DNA replication licensing factor MCM4, UniProt P33991)
2. MCM7 (DNA replication licensing factor MCM7, UniProt P33993)
3. MCM2 (DNA replication licensing factor MCM2, UniProt P49736)
4. MCM6 (DNA replication licensing factor MCM6, UniProt Q14566)
5. MCMBP (Mini-chromosome maintenance complex-binding protein, UniProt Q9BTE3)
6. TIMELESS (Protein timeless homolog, UniProt Q9UNS1)

hu.MAP: huMAP3_07113.1
Evidence: machine learning method evidence used in automatic assertion (ECO:0008004)

Complex: Predicted complex MCM2-MCM4-MCM6-MCM7 and others
Complex Portal accession: CPX-21966